One subsystem of Aeromonas_bestiarum_S23_bc23_testmultiplegenomes (TheMEMOLab/SalmonMicrobialGenomeAtlas_SMGA), a genome-scale metabolic model of Aeromonas bestiarum: 18 reactions and 6 genes.

- L-alanyl-L-aspartate + H2O <-> L-alanine + L-aspartate in the cytosol. Hydrolysis of L-alanyl-L-aspartate, encoded by Aeromonas_bestiarum_S23_bc23__testmultiplegenomes.RAST.CDS.2498 or Aeromonas_bestiarum_S23_bc23__testmultiplegenomes.RAST.CDS.1905 or Aeromonas_bestiarum_S23_bc23__testmultiplegenomes.RAST.CDS.1375 or Aeromonas_bestiarum_S23_bc23__testmultiplegenomes.RAST.CDS.4334 or Aeromonas_bestiarum_S23_bc23__testmultiplegenomes.RAST.CDS.1905 or (Aeromonas_bestiarum_S23_bc23__testmultiplegenomes.RAST.CDS.1819 or Aeromonas_bestiarum_S23_bc23__testmultiplegenomes.RAST.CDS.1818).
- L-alanyl-L-glutamine + H2O <-> L-alanine + L-glutamine in the cytosol. Hydrolysis of L-alanyl-L-glutamine, encoded by Aeromonas_bestiarum_S23_bc23__testmultiplegenomes.RAST.CDS.2498 or Aeromonas_bestiarum_S23_bc23__testmultiplegenomes.RAST.CDS.1905 or Aeromonas_bestiarum_S23_bc23__testmultiplegenomes.RAST.CDS.1375 or Aeromonas_bestiarum_S23_bc23__testmultiplegenomes.RAST.CDS.4334 or Aeromonas_bestiarum_S23_bc23__testmultiplegenomes.RAST.CDS.1905 or (Aeromonas_bestiarum_S23_bc23__testmultiplegenomes.RAST.CDS.1818 or Aeromonas_bestiarum_S23_bc23__testmultiplegenomes.RAST.CDS.1819).
- L-alanyl-L-glutamate + H2O <-> L-alanine + L-glutamate in the cytosol. Hydrolysis of L-alanyl-L-glutamate, encoded by Aeromonas_bestiarum_S23_bc23__testmultiplegenomes.RAST.CDS.2498 or Aeromonas_bestiarum_S23_bc23__testmultiplegenomes.RAST.CDS.1905 or Aeromonas_bestiarum_S23_bc23__testmultiplegenomes.RAST.CDS.1375 or Aeromonas_bestiarum_S23_bc23__testmultiplegenomes.RAST.CDS.4334 or Aeromonas_bestiarum_S23_bc23__testmultiplegenomes.RAST.CDS.1905 or (Aeromonas_bestiarum_S23_bc23__testmultiplegenomes.RAST.CDS.1819 or Aeromonas_bestiarum_S23_bc23__testmultiplegenomes.RAST.CDS.1818).
- L-alanylglycine + H2O <-> L-alanine + Glycine in the cytosol. Hydrolysis of L-alanylglycine, encoded by Aeromonas_bestiarum_S23_bc23__testmultiplegenomes.RAST.CDS.2498 or Aeromonas_bestiarum_S23_bc23__testmultiplegenomes.RAST.CDS.1905 or Aeromonas_bestiarum_S23_bc23__testmultiplegenomes.RAST.CDS.1375 or Aeromonas_bestiarum_S23_bc23__testmultiplegenomes.RAST.CDS.4334 or Aeromonas_bestiarum_S23_bc23__testmultiplegenomes.RAST.CDS.1905 or (Aeromonas_bestiarum_S23_bc23__testmultiplegenomes.RAST.CDS.1819 or Aeromonas_bestiarum_S23_bc23__testmultiplegenomes.RAST.CDS.1818).
- L-alanyl-L-histidine + H2O <-> L-alanine + L-histidine in the cytosol. Hydrolysis of L-alanyl-L-histidine, encoded by Aeromonas_bestiarum_S23_bc23__testmultiplegenomes.RAST.CDS.2498 or Aeromonas_bestiarum_S23_bc23__testmultiplegenomes.RAST.CDS.1905 or Aeromonas_bestiarum_S23_bc23__testmultiplegenomes.RAST.CDS.1375 or Aeromonas_bestiarum_S23_bc23__testmultiplegenomes.RAST.CDS.4334 or Aeromonas_bestiarum_S23_bc23__testmultiplegenomes.RAST.CDS.1905 or (Aeromonas_bestiarum_S23_bc23__testmultiplegenomes.RAST.CDS.1819 or Aeromonas_bestiarum_S23_bc23__testmultiplegenomes.RAST.CDS.1818).
- L-alanyl-L-leucine + H2O <-> L-alanine + L-leucine in the cytosol. Hydrolysis of L-alanyl-L-leucine, encoded by Aeromonas_bestiarum_S23_bc23__testmultiplegenomes.RAST.CDS.2498 or Aeromonas_bestiarum_S23_bc23__testmultiplegenomes.RAST.CDS.1905 or Aeromonas_bestiarum_S23_bc23__testmultiplegenomes.RAST.CDS.1375 or Aeromonas_bestiarum_S23_bc23__testmultiplegenomes.RAST.CDS.4334 or Aeromonas_bestiarum_S23_bc23__testmultiplegenomes.RAST.CDS.1905 or (Aeromonas_bestiarum_S23_bc23__testmultiplegenomes.RAST.CDS.1819 or Aeromonas_bestiarum_S23_bc23__testmultiplegenomes.RAST.CDS.1818).
- L-alanyl-L-threonine + H2O <-> L-alanine + L-threonine in the cytosol. Hydrolysis of L-alanyl-L-threonine, encoded by Aeromonas_bestiarum_S23_bc23__testmultiplegenomes.RAST.CDS.2498 or Aeromonas_bestiarum_S23_bc23__testmultiplegenomes.RAST.CDS.1905 or Aeromonas_bestiarum_S23_bc23__testmultiplegenomes.RAST.CDS.1375 or Aeromonas_bestiarum_S23_bc23__testmultiplegenomes.RAST.CDS.4334 or Aeromonas_bestiarum_S23_bc23__testmultiplegenomes.RAST.CDS.1905 or (Aeromonas_bestiarum_S23_bc23__testmultiplegenomes.RAST.CDS.1819 or Aeromonas_bestiarum_S23_bc23__testmultiplegenomes.RAST.CDS.1818).
- H2O + L-methionyl-L-alanine <-> L-alanine + L-methionine in the cytosol. Hydrolysis of L-methionyl-L-alanine, encoded by Aeromonas_bestiarum_S23_bc23__testmultiplegenomes.RAST.CDS.2498 or Aeromonas_bestiarum_S23_bc23__testmultiplegenomes.RAST.CDS.1905 or Aeromonas_bestiarum_S23_bc23__testmultiplegenomes.RAST.CDS.1375 or Aeromonas_bestiarum_S23_bc23__testmultiplegenomes.RAST.CDS.4334 or Aeromonas_bestiarum_S23_bc23__testmultiplegenomes.RAST.CDS.1905 or (Aeromonas_bestiarum_S23_bc23__testmultiplegenomes.RAST.CDS.1818 or Aeromonas_bestiarum_S23_bc23__testmultiplegenomes.RAST.CDS.1819).
- Glycyl-L-methionine + H2O <-> Glycine + L-methionine in the cytosol. Hydrolysis of Glycyl-L-methionine, encoded by Aeromonas_bestiarum_S23_bc23__testmultiplegenomes.RAST.CDS.2498 or Aeromonas_bestiarum_S23_bc23__testmultiplegenomes.RAST.CDS.1905 or Aeromonas_bestiarum_S23_bc23__testmultiplegenomes.RAST.CDS.1375 or Aeromonas_bestiarum_S23_bc23__testmultiplegenomes.RAST.CDS.4334 or Aeromonas_bestiarum_S23_bc23__testmultiplegenomes.RAST.CDS.1905 or (Aeromonas_bestiarum_S23_bc23__testmultiplegenomes.RAST.CDS.1818 or Aeromonas_bestiarum_S23_bc23__testmultiplegenomes.RAST.CDS.1819).
- Glycyl-L-asparagine + H2O <-> L-asparagine + Glycine in the cytosol. Hydrolysis of Glycyl-L-asparagine, encoded by Aeromonas_bestiarum_S23_bc23__testmultiplegenomes.RAST.CDS.2498 or Aeromonas_bestiarum_S23_bc23__testmultiplegenomes.RAST.CDS.1905 or Aeromonas_bestiarum_S23_bc23__testmultiplegenomes.RAST.CDS.1375 or Aeromonas_bestiarum_S23_bc23__testmultiplegenomes.RAST.CDS.4334 or Aeromonas_bestiarum_S23_bc23__testmultiplegenomes.RAST.CDS.1905 or (Aeromonas_bestiarum_S23_bc23__testmultiplegenomes.RAST.CDS.1819 or Aeromonas_bestiarum_S23_bc23__testmultiplegenomes.RAST.CDS.1818).
- Glycyl-L-aspartate + H2O <-> L-aspartate + Glycine in the cytosol. Hydrolysis of Glycyl-L-aspartate, encoded by Aeromonas_bestiarum_S23_bc23__testmultiplegenomes.RAST.CDS.2498 or Aeromonas_bestiarum_S23_bc23__testmultiplegenomes.RAST.CDS.1905 or Aeromonas_bestiarum_S23_bc23__testmultiplegenomes.RAST.CDS.1375 or Aeromonas_bestiarum_S23_bc23__testmultiplegenomes.RAST.CDS.4334 or Aeromonas_bestiarum_S23_bc23__testmultiplegenomes.RAST.CDS.1905 or (Aeromonas_bestiarum_S23_bc23__testmultiplegenomes.RAST.CDS.1819 or Aeromonas_bestiarum_S23_bc23__testmultiplegenomes.RAST.CDS.1818).
- Glycyl-L-glutamine + H2O <-> L-glutamine + Glycine in the cytosol. Hydrolysis of Glycyl-L-glutamine, encoded by Aeromonas_bestiarum_S23_bc23__testmultiplegenomes.RAST.CDS.2498 or Aeromonas_bestiarum_S23_bc23__testmultiplegenomes.RAST.CDS.1905 or Aeromonas_bestiarum_S23_bc23__testmultiplegenomes.RAST.CDS.1375 or Aeromonas_bestiarum_S23_bc23__testmultiplegenomes.RAST.CDS.4334 or Aeromonas_bestiarum_S23_bc23__testmultiplegenomes.RAST.CDS.1905 or (Aeromonas_bestiarum_S23_bc23__testmultiplegenomes.RAST.CDS.1819 or Aeromonas_bestiarum_S23_bc23__testmultiplegenomes.RAST.CDS.1818).
- Glycyl-L-glutamate + H2O <-> L-glutamate + Glycine in the cytosol. Hydrolysis of Glycyl-L-glutamate, encoded by Aeromonas_bestiarum_S23_bc23__testmultiplegenomes.RAST.CDS.2498 or Aeromonas_bestiarum_S23_bc23__testmultiplegenomes.RAST.CDS.1905 or Aeromonas_bestiarum_S23_bc23__testmultiplegenomes.RAST.CDS.1375 or Aeromonas_bestiarum_S23_bc23__testmultiplegenomes.RAST.CDS.4334 or Aeromonas_bestiarum_S23_bc23__testmultiplegenomes.RAST.CDS.1905 or (Aeromonas_bestiarum_S23_bc23__testmultiplegenomes.RAST.CDS.1818 or Aeromonas_bestiarum_S23_bc23__testmultiplegenomes.RAST.CDS.1819).
- Glycylleucine + H2O <-> Glycine + L-leucine in the cytosol. Hydrolysis of Glycylleucine (EC 3.4.11.2), encoded by Aeromonas_bestiarum_S23_bc23__testmultiplegenomes.RAST.CDS.2498 or Aeromonas_bestiarum_S23_bc23__testmultiplegenomes.RAST.CDS.1905 or Aeromonas_bestiarum_S23_bc23__testmultiplegenomes.RAST.CDS.1375 or Aeromonas_bestiarum_S23_bc23__testmultiplegenomes.RAST.CDS.4334 or Aeromonas_bestiarum_S23_bc23__testmultiplegenomes.RAST.CDS.1905 or (Aeromonas_bestiarum_S23_bc23__testmultiplegenomes.RAST.CDS.1818 or Aeromonas_bestiarum_S23_bc23__testmultiplegenomes.RAST.CDS.1819).
- Glycylphenylalanine + H2O <-> Glycine + L-phenylalanine in the cytosol. Hydrolysis of Glycylphenylalanine (EC 3.4.11.2, 3.4.13), encoded by Aeromonas_bestiarum_S23_bc23__testmultiplegenomes.RAST.CDS.2498 or Aeromonas_bestiarum_S23_bc23__testmultiplegenomes.RAST.CDS.1905 or Aeromonas_bestiarum_S23_bc23__testmultiplegenomes.RAST.CDS.1375 or Aeromonas_bestiarum_S23_bc23__testmultiplegenomes.RAST.CDS.4334 or Aeromonas_bestiarum_S23_bc23__testmultiplegenomes.RAST.CDS.1905 or (Aeromonas_bestiarum_S23_bc23__testmultiplegenomes.RAST.CDS.1818 or Aeromonas_bestiarum_S23_bc23__testmultiplegenomes.RAST.CDS.1819).
- Glycylproline + H2O <-> Glycine + L-proline in the cytosol. Hydrolysis of Prolylglycine (EC 3.4.13.18), encoded by Aeromonas_bestiarum_S23_bc23__testmultiplegenomes.RAST.CDS.2498 or Aeromonas_bestiarum_S23_bc23__testmultiplegenomes.RAST.CDS.1905 or Aeromonas_bestiarum_S23_bc23__testmultiplegenomes.RAST.CDS.1375 or Aeromonas_bestiarum_S23_bc23__testmultiplegenomes.RAST.CDS.4334 or Aeromonas_bestiarum_S23_bc23__testmultiplegenomes.RAST.CDS.1905 or (Aeromonas_bestiarum_S23_bc23__testmultiplegenomes.RAST.CDS.1818 or Aeromonas_bestiarum_S23_bc23__testmultiplegenomes.RAST.CDS.1819).
- Glycyl-L-tyrosine + H2O <-> Glycine + L-tyrosine in the cytosol. Hydrolysis of Glycyl-L-tyrosine, encoded by Aeromonas_bestiarum_S23_bc23__testmultiplegenomes.RAST.CDS.2498 or Aeromonas_bestiarum_S23_bc23__testmultiplegenomes.RAST.CDS.1905 or Aeromonas_bestiarum_S23_bc23__testmultiplegenomes.RAST.CDS.1375 or Aeromonas_bestiarum_S23_bc23__testmultiplegenomes.RAST.CDS.4334 or Aeromonas_bestiarum_S23_bc23__testmultiplegenomes.RAST.CDS.1905 or (Aeromonas_bestiarum_S23_bc23__testmultiplegenomes.RAST.CDS.1819 or Aeromonas_bestiarum_S23_bc23__testmultiplegenomes.RAST.CDS.1818).
- Gly-Cys + H2O -> L-cysteine + Glycine in the cytosol. Gly-Cys aminopeptidase, encoded by Aeromonas_bestiarum_S23_bc23__testmultiplegenomes.RAST.CDS.2498 or Aeromonas_bestiarum_S23_bc23__testmultiplegenomes.RAST.CDS.1905 or Aeromonas_bestiarum_S23_bc23__testmultiplegenomes.RAST.CDS.1375 or Aeromonas_bestiarum_S23_bc23__testmultiplegenomes.RAST.CDS.4334 or Aeromonas_bestiarum_S23_bc23__testmultiplegenomes.RAST.CDS.1905 or (Aeromonas_bestiarum_S23_bc23__testmultiplegenomes.RAST.CDS.1819 or Aeromonas_bestiarum_S23_bc23__testmultiplegenomes.RAST.CDS.1818).

Genes: Aeromonas_bestiarum_S23_bc23__testmultiplegenomes.RAST.CDS.2498, Aeromonas_bestiarum_S23_bc23__testmultiplegenomes.RAST.CDS.1905, Aeromonas_bestiarum_S23_bc23__testmultiplegenomes.RAST.CDS.1375, Aeromonas_bestiarum_S23_bc23__testmultiplegenomes.RAST.CDS.4334, Aeromonas_bestiarum_S23_bc23__testmultiplegenomes.RAST.CDS.1819, Aeromonas_bestiarum_S23_bc23__testmultiplegenomes.RAST.CDS.1818

Subsystem: Peptide metabolism